Glycine biosynthesis in Lentzea aerocolonigenes

Class: Amino-acid biosynthesis. Proteins placed by automatic annotation (unreviewed entries).

Sub-pathway: glycine from L-serine
Step 1 of 1: glycine hydroxymethyltransferase (EC 2.1.2.1). Genes: glyA (UK23_32965, A0A0F0GJ13)
  (6R)-5,10-methylene-5,6,7,8-tetrahydrofolate + glycine + H2O = (6S)-5,6,7,8-tetrahydrofolate + L-serine [RHEA:15481]
